Gut microbiome atlas model msp_1219: Starch and sucrose metabolism
Organism: Veillonella rogosae (metagenomic species pangenome msp_1219)
8 reactions.
The model file names no subsystems; reactions are grouped by the subsystem or pathway that their identifiers have in BiGG, VMH, KEGG or MetaCyc, so a group may be only a fragment of its pathway.

- H2O + CELB → 2 beta-D-Glucose in the cytosol. beta-D-Glucoside glucohydrolase (EC 3.2.1.21), no gene assigned.
- H2O + CELB → 2 D-Glucose in the cytosol. 1,4-beta-D-Glucan glucohydrolase (EC 3.2.1.74, 3.2.1.21), no gene assigned.
- ATP + Glucose-1-phosphate ⇌ PPi + ADPglucose in the cytosol. ATP:alpha-D-glucose-1-phosphate adenyltransferase (EC 2.7.7.27), no gene assigned.
- H+ + UDPglucuronate ⇌ CO2 + UDP-xylose in the cytosol. UDP-D-glucuronate carboxy-lyase (EC 4.1.1.35), no gene assigned.
- UDPglucuronate ⇌ UDPgalacturonate in the cytosol. UDPglucuronate 4-epimerase (EC 5.1.3.6), no gene assigned.
- H+ + Sucrose + Protein N-pros-phosphohistidine → 6-Phosphosucrose + Protein histidine in the cytosol. Protein-N(pai)-phosphohistidine:sugar N(pai)-phosphotransferase (EC 2.7.1.69), no gene assigned.
- H2O + D-Glucoside → D-Glucose + ROH in the cytosol. D-Glucoside glucohydrolase (EC 3.2.1.21), no gene assigned.
- Starch → 4 D-Glucose + Maltose in the cytosol. 1,4-alpha-D-Glucan maltohydrolase (EC 3.2.1.2), no gene assigned.